Pentose phosphate pathway in Metarhizium hybridum

Class: Carbohydrate degradation. Proteins placed by automatic annotation (unreviewed entries).

Sub-pathway: D-ribose 5-phosphate from D-ribulose 5-phosphate (non-oxidative stage)
Step 1 of 1: ribose-5-phosphate isomerase (EC 5.3.1.6). Genes: MAN_01337 (A0A0B4FMU6)
  aldehydo-D-ribose 5-phosphate = D-ribulose 5-phosphate [RHEA:14657]

Sub-pathway: D-glyceraldehyde 3-phosphate and beta-D-fructose 6-phosphate from D-ribose 5-phosphate and D-xylulose 5-phosphate (non-oxidative stage)
Step 2 of 3: transaldolase (EC 2.2.1.2). Genes: MAN_10800 (A0A0B4ELY8)
  D-sedoheptulose 7-phosphate + D-glyceraldehyde 3-phosphate = D-erythrose 4-phosphate + beta-D-fructose 6-phosphate [RHEA:17053]

Sub-pathway: D-ribulose 5-phosphate from D-glucose 6-phosphate (oxidative stage)
Step 1 of 3: glucose-6-phosphate dehydrogenase (NADP(+)) (EC 1.1.1.49); glucose-6-phosphate dehydrogenase [NAD(P)(+)] (EC 1.1.1.363). Genes: MAN_08134 (A0A0B4EXT4)
  D-glucose 6-phosphate + NADP(+) = 6-phospho-D-glucono-1,5-lactone + NADPH + H(+) [RHEA:15841]
Step 2 of 3: 6-phosphogluconolactonase (EC 3.1.1.31). Genes: MAN_03320 (A0A0B4GJI1)
  6-phospho-D-glucono-1,5-lactone + H2O = 6-phospho-D-gluconate + H(+) [RHEA:12556]
Step 3 of 3: phosphogluconate dehydrogenase (NADP(+)-dependent, decarboxylating) (EC 1.1.1.44). Genes: MAN_05159 (A0A0B4F8L4)
  6-phospho-D-gluconate + NADP(+) = D-ribulose 5-phosphate + CO2 + NADPH [RHEA:10116]

Sub-pathway: D-xylulose 5-phosphate from D-ribulose 5-phosphate (non-oxidative stage)
Step 1 of 1: ribulose-phosphate 3-epimerase (EC 5.1.3.1). Genes: MAN_04995 (A0A0B4GER9)
  D-ribulose 5-phosphate = D-xylulose 5-phosphate [RHEA:13677]
